Glycosaminoglycan degradation - Trachymyrmex cornetzi
KEGG pathway tcz00531
Organism: Trachymyrmex cornetzi (Eukaryotes > Animals > Insects > Hymenoptera)
Genes are placed on KEGG's reference pathway by orthology. The organism may not use every step.
Only part of this genome's gene assignments is listed here.
Class: Metabolism > Glycan biosynthesis and metabolism

Heparan sulfate degradation (module M00078, partly present)
1. Heparan sulfate <=> (GlcA)2 (GlcN)1 (GlcNAc)1 (LIdoA)1 (S)4. Heparan sulfate + H2O <=> Heparan sulfate + G13034 (R07811, EC 3.2.1.166). Catalysed by heparanase: 108758423.
2. (GlcA)2 (GlcN)1 (GlcNAc)1 (LIdoA)1 (S)4 => (GlcA)2 (GlcN)1 (GlcNAc)1 (LIdoA)1 (S)3. G13034 + H2O <=> G13035 + Sulfate (R07812, EC 3.1.6.13). Catalysed by iduronate 2-sulfatase: Ids (108758756).
3. (GlcA)2 (GlcN)1 (GlcNAc)1 (LIdoA)1 (S)3 => (GlcA)2 (GlcN)1 (GlcNAc)1 (S)3. Reaction R07813.
4. (GlcA)2 (GlcN)1 (GlcNAc)1 (S)3 => (GlcA)2 (GlcN)1 (GlcNAc)1 (S)2. G13036 + H2O <=> G13037 + Sulfate (R07814, EC 3.10.1.1). Catalysed by N-sulfoglucosamine sulfohydrolase: Sgsh (108769276).
5. (GlcA)2 (GlcN)1 (GlcNAc)1 (S)2 => (GlcA)2 (GlcNAc)2 (S)2. Reaction R07815.
6. (GlcA)2 (GlcNAc)2 (S)2 => (GlcA)2 (GlcNAc)1 (S)2. G13038 + H2O <=> G13039 + N-Acetyl-D-glucosamine (R07816, EC 3.2.1.50). Catalysed by alpha-N-acetylglucosaminidase: Naglu (108762428).
7. (GlcA)2 (GlcNAc)1 (S)2 => (GlcA)2 (GlcNAc)1 (S)1. Reaction R07817.
8. (GlcA)2 (GlcNAc)1 (S)1 => (GlcA)1 (GlcNAc)1 (S)1. G13040 + H2O <=> G09660 + D-Glucuronate (R07818, EC 3.2.1.31). Catalysed by beta-glucuronidase: 108759951.
9. (GlcA)1 (GlcNAc)1 (S)1 => (GlcA)1 (GlcNAc)1. G09660 + H2O <=> G02632 + Sulfate (R07819, EC 3.1.6.14). Catalysed by N-acetylglucosamine-6-sulfatase: 108758709.

Keratan sulfate degradation (module M00079, partly present)
1. Keratan sulfate => (Gal)2 (GlcNAc)2 (S)3. Reaction R07805.
2. (Gal)2 (GlcNAc)2 (S)3 => (Gal)2 (GlcNAc)2 (S)2. Reaction R07806.
3. (Gal)2 (GlcNAc)2 (S)2 => (Gal)1 (GlcNAc)2 (S)2. G01977 + H2O <=> G13073 + D-Galactose (R07807, EC 3.2.1.23). Catalysed by beta-galactosidase: 108767583.
4. (Gal)1 (GlcNAc)2 (S)2 => (Gal)1 (GlcNAc)2 (S)1. G13073 + H2O <=> G13074 + Sulfate (R07808, EC 3.1.6.14). Catalysed by N-acetylglucosamine-6-sulfatase: 108758709.
5. (Gal)1 (GlcNAc)2 (S)1 => (Gal)1 (GlcNAc)1 (S)1. G13074 + H2O <=> G01391 + N-Acetyl-D-glucosamine (R07809, EC 3.2.1.52). Catalysed by hexosaminidase: Hexo1 (108768542).
Alternative to steps 4-5: (Gal)1 (GlcNAc)2 (S)2 => (Gal)1 (GlcNAc)1 (S)1. G13073 + H2O <=> G01391 + N-Acetyl-D-glucosamine 6-sulfate (R07810, EC 3.2.1.52). Catalysed by hexosaminidase: Hexo1.

Dermatan sulfate degradation (module M00076, partly present)
1. Dermatan sulfate => (GalNAc)2 (GlcA)1 (LIdoA)1 (S)3. Reaction R07820.
2. (GalNAc)2 (GlcA)1 (LIdoA)1 (S)3 => (GalNAc)2 (GlcA)1 (LIdoA)1 (S)2. G13041 + H2O <=> G13042 + Sulfate (R07821, EC 3.1.6.13). Catalysed by iduronate 2-sulfatase: Ids.
3. (GalNAc)2 (GlcA)1 (LIdoA)1 (S)2 => (GalNAc)2 (GlcA)1 (S)2. Reaction R07822.
4. (GalNAc)2 (GlcA)1 (S)2 => (GalNAc)2 (GlcA)1 (S)1. G12336 + H2O <=> G13043 + Sulfate (R07823, EC 3.1.6.12). Catalysed by arylsulfatase B: 108762177.
5. (GalNAc)2 (GlcA)1 (S)1 => DWA-2. G13043 + H2O <=> DWA-2 + N-Acetylgalactosamine (R07824, EC 3.2.1.35). Catalysed by hyaluronoglucosaminidase: 108762301.

Further reactions
(GalNAc)2 (GlcA)1 (S)2 => DWA-2. G12336 + H2O <=> DWA-2 + N-Acetylgalactosamine 4-sulfate (R07825, EC 3.2.1.35). Catalysed by hyaluronoglucosaminidase: 108762301.
Hyaluronic acid => (GlcA)2 (GlcNAc)2. Hyaluronic acid + H2O <=> Hyaluronic acid + G00526 (R10905, EC 3.2.1.35). Catalysed by hyaluronoglucosaminidase: 108762301.
(GlcA)2 (GlcNAc)2 => (GlcA)1 (GlcNAc)2. G00526 + H2O <=> G00711 + D-Glucuronate (R10830, EC 3.2.1.31). Catalysed by beta-glucuronidase: 108759951.
